One subsystem of EMBL GEMs Actinomadura mexicana DSM 44485, a genome-scale metabolic model of Actinomadura mexicana DSM 44485: 3 reactions and 3 genes.
The model file names no subsystems; reactions are grouped by the subsystem or pathway that their identifiers have in BiGG, VMH, KEGG or MetaCyc, so a group may be only a fragment of its pathway.

reaction | equation | compartment | EC | gene rule | PMID
Acetoin dehydrogenase | NAD+ + R Acetoin → H+ + NADH + Diacetyl | cytosol | 1.1.1.303 | WP_089311955.1 | -
Acetoin dehydrogenase | NADP+ + R Acetoin → H+ + NADPH + Diacetyl | cytosol | - | WP_089311955.1 | -
HCO3 equilibration reaction | CO2 + H2O ⇌ H+ + Bicarbonate | cytosol | 4.2.1.1 | WP_089313716.1 or WP_089314411.1 (can also be spontaneous) | -

Subsystem: Butanoate metabolism